(R)-cysteate degradation in Corynebacterium pseudopelargi
Subsystem of Corynebacterium-Pseudopelargi (paromita98/RECONSTRUCTION-OF-GENOME-SCALE-METABOLIC-MODEL), a genome-scale metabolic model of Corynebacterium pseudopelargi. It holds 7 reactions and 1 gene.

reaction | equation | compartment | EC | gene rule | PMID
L-Aspartate:2-oxoglutarate aminotransferase | 2-Oxoglutarate + L-Aspartate ⇌ L-Glutamate + Oxaloacetate | cytosol | 2.6.1.1 | - | -
L-Phenylalanine:2-oxoglutarate aminotransferase | 2-Oxoglutarate + L-Phenylalanine ⇌ L-Glutamate + Phenylpyruvate | cytosol | 2.6.1.1, 2.6.1.57, 2.6.1.27 | - | -
L-Tyrosine:2-oxoglutarate aminotransferase | 2-Oxoglutarate + L-Tyrosine ⇌ L-Glutamate + p-hydroxyphenylpyruvate | cytosol | 2.6.1.1 | - | -
L-Cysteine:2-oxoglutarate aminotransferase | 2-Oxoglutarate + L-Cysteine ⇌ L-Glutamate + Mercaptopyruvate | cytosol | 2.6.1.1 | - | -
L-Cysteate:2-oxoglutarate aminotransferase | 2-Oxoglutarate + L-Cysteate ⇌ L-Glutamate + 3-Sulfopyruvate | cytosol | 2.6.1.1 | - | -
3-Sulfino-L-alanine:2-oxoglutarate aminotransferase | 2-Oxoglutarate + 3-Sulfinoalanine ⇌ L-Glutamate + 3-Sulfinopyruvate | cytosol | 2.6.1.1 | - | -
L-erythro-4-Hydroxyglutamate:2-oxoglutarate aminotransferase | 2-Oxoglutarate + (2S,4R)-2-amino-4-hydroxypentanedioate ⇌ L-Glutamate + (2R)-2-hydroxy-4-oxopentanedioate | cytosol | 2.6.1.23 | NZ_CP033898_1_1744136_1744903 | -